# Porphyrin metabolism - Geomonas subterranea
KEGG pathway gsub00860
Organism: Geomonas subterranea (Prokaryotes > Bacteria > Thermodesulfobacteriota > Geomonas)
The steps and any description are KEGG's general ones. This genome's genes are matched to them by orthology.
Class: Metabolism > Metabolism of cofactors and vitamins

[Cobalamin biosynthesis, cobyrinate a,c-diamide => cobalamin (module M00122, complete in this genome)]
Step 1: Cob(II)yrinate a,c diamide => Adenosyl cobyrinate a,c diamide. 2 ATP + 2 Cob(II)yrinate a,c diamide + [Reduced NADPH---hemoprotein reductase] <=> 2 Triphosphate + 2 Adenosyl cobyrinate a,c diamide + [Oxidized NADPH---hemoprotein reductase] (R12184, EC 2.5.1.17). Catalysed by cob(I)alamin adenosyltransferase: KP001_00595, cobO (KP001_07945).
Step 2: Adenosyl cobyrinate a,c diamide => Adenosyl cobyrinate hexaamide. Adenosyl cobyrinate a,c diamide + 4 L-Glutamine + 4 ATP + 4 H2O <=> Adenosyl cobyrinate hexaamide + 4 L-Glutamate + 4 Orthophosphate + 4 ADP (R05225, EC 6.3.5.10). Catalysed by adenosylcobyric acid synthase: KP001_19160.
Step 3: Adenosyl cobyrinate hexaamide => Adenosyl cobinamide. ATP + Adenosyl cobyrinate hexaamide + (R)-1-Aminopropan-2-ol <=> ADP + Orthophosphate + Adenosyl cobinamide (R07302, EC 6.3.1.10). Catalysed by adenosylcobinamide-phosphate synthase: cbiB (KP001_19165).
Step 4: Adenosyl cobinamide => Adenosyl cobinamide phosphate. Adenosyl cobinamide + ATP <=> Adenosyl cobinamide phosphate + ADP (R05221, EC 2.7.1.156). Catalysed by adenosylcobinamide kinase / adenosylcobinamide-phosphate guanylyltransferase: cobU (KP001_18005). Alternatively: Adenosyl cobinamide + GTP <=> Adenosyl cobinamide phosphate + GDP (R06558, EC 2.7.1.156). Catalysed by adenosylcobinamide kinase / adenosylcobinamide-phosphate guanylyltransferase: cobU.
Alternative to steps 3-4: Adenosyl cobyrinate hexaamide => Adenosyl cobinamide phosphate. Adenosyl cobyrinate hexaamide + D-1-Aminopropan-2-ol O-phosphate + ATP <=> Adenosyl cobinamide phosphate + ADP + Orthophosphate (R06529, EC 6.3.1.10). Catalysed by adenosylcobinamide-phosphate synthase: cbiB.
Step 5: Adenosyl cobinamide phosphate => Adenosine-GDP-cobinamide. Adenosyl cobinamide phosphate + GTP <=> Adenosine-GDP-cobinamide + Diphosphate (R05222, EC 2.7.7.62). Catalysed by adenosylcobinamide kinase / adenosylcobinamide-phosphate guanylyltransferase: cobU.
Step 6: New starting compound: Dimethylbenzimidazole => N1-(5-Phospho-alpha-D-ribosyl)-5,6-dimethylbenzimidazole. Nicotinate D-ribonucleotide + Dimethylbenzimidazole <=> Nicotinate + N1-(5-Phospho-alpha-D-ribosyl)-5,6-dimethylbenzimidazole + H+ (R04148, EC 2.4.2.21). Catalysed by nicotinate-nucleotide--dimethylbenzimidazole phosphoribosyltransferase: cobT (KP001_18010).
Step 7: N1-(5-Phospho-alpha-D-ribosyl)-5,6-dimethylbenzimidazole => alpha-Ribazole. N1-(5-Phospho-alpha-D-ribosyl)-5,6-dimethylbenzimidazole + H2O <=> alpha-Ribazole + Orthophosphate (R04594, EC 3.1.3.73). Catalysed by alpha-ribazole phosphatase: KP001_18020.
Step 8: Adenosine-GDP-cobinamide + alpha-Ribazole => Cobamide coenzyme. Cobamide coenzyme + GMP <=> Adenosine-GDP-cobinamide + alpha-Ribazole (R05223, EC 2.7.8.26). Catalysed by adenosylcobinamide-GDP ribazoletransferase: cobS (KP001_18015).

[Siroheme biosynthesis, glutamyl-tRNA => siroheme (module M00846, complete in this genome)]
Step 1: L-Glutamyl-tRNA(Glu) => (S)-4-Amino-5-oxopentanoate. L-Glutamyl-tRNA(Glu) + NADPH + H+ <=> (S)-4-Amino-5-oxopentanoate + tRNA(Glu) + NADP+ (R04109, EC 1.2.1.70). Catalysed by glutamyl-tRNA reductase: hemA (KP001_14255).
Step 2: (S)-4-Amino-5-oxopentanoate => 5-Aminolevulinate. 5-Aminolevulinate <=> (S)-4-Amino-5-oxopentanoate (R02272, EC 5.4.3.8). Catalysed by glutamate-1-semialdehyde 2,1-aminomutase: KP001_06135, hemL (KP001_17365).
Step 3: 5-Aminolevulinate => Porphobilinogen. 2 5-Aminolevulinate <=> Porphobilinogen + 2 H2O (R00036, EC 4.2.1.24). Catalysed by porphobilinogen synthase: hemB (KP001_14240).
Step 4: Porphobilinogen => Hydroxymethylbilane. 4 Porphobilinogen + H2O <=> Hydroxymethylbilane + 4 Ammonia (R00084, EC 2.5.1.61). Catalysed by hydroxymethylbilane synthase: hemC (KP001_14250).
Step 5: Hydroxymethylbilane => Uroporphyrinogen III. Hydroxymethylbilane <=> Uroporphyrinogen III + H2O (R03165, EC 4.2.1.75). Catalysed by uroporphyrinogen III methyltransferase / synthase: cobA (KP001_14245).
Step 6: Uroporphyrinogen III => Precorrin 2. 2 S-Adenosyl-L-methionine + Uroporphyrinogen III <=> 2 S-Adenosyl-L-homocysteine + Precorrin 2 (R03194, EC 2.1.1.107). Catalysed by uroporphyrinogen III methyltransferase / synthase: cobA.
Step 7: Precorrin 2 => Sirohydrochlorin. Precorrin 2 + NAD+ <=> Sirohydrochlorin + NADH + H+ (R03947, EC 1.3.1.76). Catalysed by precorrin-2 dehydrogenase: KP001_14265.
Step 8: Sirohydrochlorin => Siroheme. Siroheme + 2 H+ <=> Fe2+ + Sirohydrochlorin (R02864, EC 4.99.1.4). Catalysed by sirohydrochlorin ferrochelatase: KP001_19125.

[Cobalamin biosynthesis, anaerobic, uroporphyrinogen III => sirohydrochlorin => cobyrinate a,c-diamide (module M00924, partly present)]
Step 1: Uroporphyrinogen III => Precorrin 2. Reaction R03194 (cobA), as in step 6 of module M00846.
Step 2: Precorrin 2 => Sirohydrochlorin. Reaction R03947 (KP001_14265), as in step 7 of module M00846.
Step 3: Sirohydrochlorin => Cobalt-sirohydrochlorin. Reaction R05807. No gene is listed for this step.
Step 4: Cobalt-sirohydrochlorin => Cobalt-factor III. Cobalt-sirohydrochlorin + S-Adenosyl-L-methionine <=> Cobalt-factor III + S-Adenosyl-L-homocysteine (R05808, EC 2.1.1.151). Catalysed by precorrin-2/cobalt-factor-2 C20-methyltransferase: cobI (KP001_19145).
Step 5: Cobalt-factor III => Cobalt-precorrin 4. Reaction R11580. No gene is listed for this step.
Step 6: Cobalt-precorrin 4 => Cobalt-precorrin 5A. Cobalt-precorrin 4 + S-Adenosyl-L-methionine <=> Cobalt-precorrin 5A + S-Adenosyl-L-homocysteine (R05810, EC 2.1.1.271). Catalysed by precorrin-4/cobalt-precorrin-4 C11-methyltransferase: cobM (KP001_19150).
Step 7: Cobalt-precorrin 5A => Cobalt-precorrin 5B. Cobalt-precorrin 5A + H2O <=> Cobalt-precorrin 5B + Acetaldehyde (R07772, EC 3.7.1.12). Catalysed by cobalt-precorrin 5A hydrolase: KP001_19155.
Step 8: Cobalt-precorrin 5B => Cobalt-precorrin 6. Cobalt-precorrin 5B + S-Adenosyl-L-methionine <=> Cobalt-precorrin 6 + S-Adenosyl-L-homocysteine (R07773, EC 2.1.1.195). Catalysed by cobalt-precorrin-5B (C1)-methyltransferase: KP001_19135.
Step 9: Cobalt-precorrin 6 => Cobalt-dihydro-precorrin 6. Reaction R05812. No gene is listed for this step.
Step 10: Cobalt-dihydro-precorrin 6 => Cobalt-precorrin 7. Cobalt-dihydro-precorrin 6 + S-Adenosyl-L-methionine <=> Cobalt-precorrin 7 + S-Adenosyl-L-homocysteine + CO2 (R07774, EC 2.1.1.196). Catalysed by precorrin-6B C5,15-methyltransferase / cobalt-precorrin-6B C5,C15-methyltransferase: cbiE (KP001_19140).
Step 11: Cobalt-precorrin 7 => Cobalt-precorrin 8. Cobalt-precorrin 7 + S-Adenosyl-L-methionine <=> Cobalt-precorrin 8 + S-Adenosyl-L-homocysteine (R07775, EC 2.1.1.289). Catalysed by precorrin-6B C5,15-methyltransferase / cobalt-precorrin-6B C5,C15-methyltransferase: cbiE.
Step 12: Cobalt-precorrin 8 <=> Cobyrinate (R05814, EC 5.4.99.60). Catalysed by precorrin-8X/cobalt-precorrin-8 methylmutase: KP001_19130.
Step 13: Cobyrinate => Cob(II)yrinate a,c diamide. Cobyrinate + 2 L-Glutamine + 2 ATP + 2 H2O <=> Cob(II)yrinate a,c diamide + 2 L-Glutamate + 2 ADP + 2 Orthophosphate (R05815, EC 6.3.5.11). Catalysed by cobyrinic acid a,c-diamide synthase: KP001_18025.

[Heme biosynthesis, plants and bacteria, glutamate => heme (module M00121, partly present)]
Step 1: L-Glutamate => L-Glutamyl-tRNA(Glu). tRNA(Glu) + L-Glutamate + ATP <=> L-Glutamyl-tRNA(Glu) + Diphosphate + AMP (R05578, EC 6.1.1.17). Catalysed by glutamyl-tRNA synthetase: gltX (KP001_04855).
Step 2: L-Glutamyl-tRNA(Glu) => (S)-4-Amino-5-oxopentanoate. Reaction R04109 (hemA), as in step 1 of module M00846.
Step 3: (S)-4-Amino-5-oxopentanoate => 5-Aminolevulinate. Reaction R02272 (KP001_06135, hemL), as in step 2 of module M00846.
Step 4: 5-Aminolevulinate => Porphobilinogen. Reaction R00036 (hemB), as in step 3 of module M00846.
Step 5: Porphobilinogen => Hydroxymethylbilane. Reaction R00084 (hemC), as in step 4 of module M00846.
Step 6: Hydroxymethylbilane => Uroporphyrinogen III. Reaction R03165 (cobA), as in step 5 of module M00846.
Step 7: Uroporphyrinogen III => Coproporphyrinogen III. Uroporphyrinogen III <=> Coproporphyrinogen III + 4 CO2 (R03197, EC 4.1.1.37). Catalysed by uroporphyrinogen decarboxylase: KP001_02405, hemE (KP001_16650).
Step 8: Coproporphyrinogen III => Protoporphyrinogen IX. Reaction R03220 or R06895. No gene is listed for this step.
Step 9: Protoporphyrinogen IX => Protoporphyrin. Protoporphyrinogen IX + 3 Oxygen <=> Protoporphyrin + 3 Hydrogen peroxide (R03222, EC 1.3.3.4). Catalysed by protoporphyrinogen/coproporphyrinogen III oxidase: KP001_15770.
Step 10: Protoporphyrin => Heme. Protoporphyrin + Fe2+ <=> Heme + 2 H+ (R00310, EC 4.98.1.1). Catalysed by protoporphyrin/coproporphyrin ferrochelatase: hemH (KP001_16525).

[Heme biosynthesis, bacteria, glutamyl-tRNA => coproporphyrin III => heme (module M00926, partly present)]
Step 1: L-Glutamyl-tRNA(Glu) => (S)-4-Amino-5-oxopentanoate. Reaction R04109 (hemA), as in step 1 of module M00846.
Step 2: (S)-4-Amino-5-oxopentanoate => 5-Aminolevulinate. Reaction R02272 (KP001_06135, hemL), as in step 2 of module M00846.
Step 3: 5-Aminolevulinate => Porphobilinogen. Reaction R00036 (hemB), as in step 3 of module M00846.
Step 4: Porphobilinogen => Hydroxymethylbilane. Reaction R00084 (hemC), as in step 4 of module M00846.
Step 5: Hydroxymethylbilane => Uroporphyrinogen III. Reaction R03165 (cobA), as in step 5 of module M00846.
Step 6: Uroporphyrinogen III => Coproporphyrinogen III. Reaction R03197 (KP001_02405, hemE), as in step 7 of module M00121.
Step 7: Coproporphyrinogen III => Coproporphyrin III. Coproporphyrinogen III + 3 Oxygen <=> Coproporphyrin III + 3 Hydrogen peroxide (R04178, EC 1.3.3.15). Catalysed by protoporphyrinogen/coproporphyrinogen III oxidase: KP001_15770.
Step 8: Coproporphyrin III => Fe-coproporphyrin III. Fe-coproporphyrin III + 2 H+ <=> Coproporphyrin III + Fe2+ (R11329, EC 4.99.1.9). Catalysed by protoporphyrin/coproporphyrin ferrochelatase: hemH.
Step 9: Fe-coproporphyrin III => Heme. Reaction R11522. No gene is listed for this step.

[Cobalamin biosynthesis, aerobic, uroporphyrinogen III => precorrin 2 => cobyrinate a,c-diamide (module M00925, partly present)]
Step 1: Uroporphyrinogen III => Precorrin 2. Reaction R03194 (cobA), as in step 6 of module M00846.
Step 2: Precorrin 2 => Precorrin 3A. S-Adenosyl-L-methionine + Precorrin 2 <=> S-Adenosyl-L-homocysteine + Precorrin 3A + H+ (R03948, EC 2.1.1.130). Catalysed by precorrin-2/cobalt-factor-2 C20-methyltransferase: cobI.
Step 3: Precorrin 3A => Precorrin 3B. Reaction R05217. No gene is listed for this step.
Step 4: Precorrin 3B => Precorrin 4. Reaction R05180. No gene is listed for this step.
Step 5: Precorrin 4 => Precorrin 5. S-Adenosyl-L-methionine + Precorrin 4 <=> S-Adenosyl-L-homocysteine + Precorrin 5 (R05181, EC 2.1.1.133). Catalysed by precorrin-4/cobalt-precorrin-4 C11-methyltransferase: cobM.
Step 6: Precorrin 5 => Precorrin 6X. Reaction R05219. No gene is listed for this step.
Step 7: Precorrin 6X => Precorrin 6Y. Reaction R05150. No gene is listed for this step.
Step 8: Precorrin 6Y => Precorrin 8X. 2 S-Adenosyl-L-methionine + Precorrin 6Y <=> 2 S-Adenosyl-L-homocysteine + Precorrin 8X + CO2 (R05149, EC 2.1.1.132). Catalysed by precorrin-6B C5,15-methyltransferase / cobalt-precorrin-6B C5,C15-methyltransferase: cbiE.
Step 9: Precorrin 8X <=> Hydrogenobyrinate (R05177, EC 5.4.99.61). Catalysed by precorrin-8X/cobalt-precorrin-8 methylmutase: KP001_19130.
Step 10: Hydrogenobyrinate => Hydrogenobyrinate a,c diamide. Hydrogenobyrinate + 2 L-Glutamine + 2 ATP + 2 H2O <=> Hydrogenobyrinate a,c diamide + 2 Orthophosphate + 2 L-Glutamate + 2 ADP (R05224, EC 6.3.5.9). Catalysed by cobyrinic acid a,c-diamide synthase: KP001_18025.
Step 11: Hydrogenobyrinate a,c diamide => Cob(II)yrinate a,c diamide. Reaction R05227. No gene is listed for this step.

[Further reactions]
Fe-coproporphyrin III => Heme. Fe-coproporphyrin III + 2 S-Adenosyl-L-methionine <=> Heme + 2 CO2 + 2 5'-Deoxyadenosine + 2 L-Methionine (R12002, EC 1.3.98.6). Catalysed by AdoMet-dependent heme synthase: KP001_16655.
Cob(I)yrinate a,c diamide => Adenosyl cobyrinate a,c diamide. Cob(I)yrinate a,c diamide + ATP <=> Adenosyl cobyrinate a,c diamide + Triphosphate (R05220, EC 2.5.1.17). Catalysed by cob(I)alamin adenosyltransferase: KP001_00595, cobO.
Uroporphyrinogen I => Coproporphyrinogen I. Uroporphyrinogen I <=> Coproporphyrinogen I + 4 CO2 (R04972, EC 4.1.1.37). Catalysed by uroporphyrinogen decarboxylase: KP001_02405, hemE.
13(1)-Oxo-magnesium-protoporphyrin IX 13-monomethyl ester => Divinylprotochlorophyllide. 13(1)-Oxo-magnesium-protoporphyrin IX 13-monomethyl ester + S-Adenosyl-L-methionine <=> Divinylprotochlorophyllide + 5'-Deoxyadenosine + L-Methionine (R06270, EC 1.21.98.3). Catalysed by anaerobic magnesium-protoporphyrin IX monomethyl ester cyclase: KP001_19470, KP001_19475, KP001_19550.
13(1)-Hydroxy-magnesium-protoporphyrin IX 13-monomethyl ester => 13(1)-Oxo-magnesium-protoporphyrin IX 13-monomethyl ester. 13(1)-Hydroxy-magnesium-protoporphyrin IX 13-monomethyl ester + S-Adenosyl-L-methionine <=> 13(1)-Oxo-magnesium-protoporphyrin IX 13-monomethyl ester + 5'-Deoxyadenosine + L-Methionine (R06269, EC 1.21.98.3). Catalysed by anaerobic magnesium-protoporphyrin IX monomethyl ester cyclase: KP001_19470, KP001_19475, KP001_19550.
Magnesium protoporphyrin monomethyl ester => 13(1)-Hydroxy-magnesium-protoporphyrin IX 13-monomethyl ester. Magnesium protoporphyrin monomethyl ester + S-Adenosyl-L-methionine + H2O <=> 13(1)-Hydroxy-magnesium-protoporphyrin IX 13-monomethyl ester + 5'-Deoxyadenosine + L-Methionine (R06268, EC 1.21.98.3). Catalysed by anaerobic magnesium-protoporphyrin IX monomethyl ester cyclase: KP001_19470, KP001_19475, KP001_19550.
Fe2+ => Fe3+. Oxygen + 4 Fe2+ + 4 H+ <=> 4 Fe3+ + 2 H2O (R00078, EC 1.16.3.1). Catalysed by bacterioferritin: KP001_03500, bfr (KP001_13950).
Heme => Heme O. Heme + H2O + trans,trans-Farnesyl diphosphate <=> Heme O + Diphosphate (R07411, EC 2.5.1.141). Catalysed by heme o synthase: KP001_16485.
Cob(I)alamin => Cobamide coenzyme. ATP + Cob(I)alamin <=> Triphosphate + Cobamide coenzyme (R01492, EC 2.5.1.17). Catalysed by cob(I)alamin adenosyltransferase: KP001_00595, cobO.
L-Threonine O-3-phosphate => D-1-Aminopropan-2-ol O-phosphate. L-Threonine O-3-phosphate <=> D-1-Aminopropan-2-ol O-phosphate + CO2 (R06530, EC 4.1.1.81). Catalysed by threonine-phosphate decarboxylase: cobD (KP001_19170).
Cobinamide => Adenosyl cobinamide. ATP + Cobinamide <=> Triphosphate + Adenosyl cobinamide (R07268, EC 2.5.1.17). Catalysed by cob(I)alamin adenosyltransferase: KP001_00595, cobO.
Aminoimidazole ribotide => 5-Hydroxybenzimidazole. Aminoimidazole ribotide + S-Adenosyl-L-methionine + Reduced acceptor <=> 5-Hydroxybenzimidazole + 5'-Deoxyadenosine + L-Methionine + Formate + Ammonia + Orthophosphate + Acceptor (R11919, EC 4.1.99.23). Catalysed by 5-hydroxybenzimidazole synthase: thiC (KP001_18030).

[Modules complete in this genome]
Cobalamin biosynthesis, cobyrinate a,c-diamide => cobalamin (M00122)
Siroheme biosynthesis, glutamyl-tRNA => siroheme (M00846)
